3-deoxy-D-manno-octulosonate biosynthesis in Saezia sanguinis

Class: Carbohydrate biosynthesis. Proteins placed by automatic annotation (unreviewed entries).

Sub-pathway: 3-deoxy-D-manno-octulosonate from D-ribulose 5-phosphate
Step 2 of 3: 3-deoxy-8-phosphooctulonate synthase (EC 2.5.1.55). Genes: kdsA (CUZ56_02146, A0A433SCG5)
  D-arabinose 5-phosphate + phosphoenolpyruvate + H2O = 3-deoxy-alpha-D-manno-2-octulosonate-8-phosphate + phosphate [RHEA:14053]
